Glyoxylate cycle in Kocuria sediminis

Class: Carbohydrate metabolism. Proteins placed by automatic annotation (unreviewed entries).

Sub-pathway: (S)-malate from isocitrate
Step 2 of 2: malate synthase (EC 2.3.3.9). Genes: aceB (GMA12_14950, A0A6N8GUD6)
  glyoxylate + acetyl-CoA + H2O = (S)-malate + CoA + H(+) [RHEA:18181]
